Organism: Tarenaya hassleriana
Source: MapMan bin assignment (PLAZA 5.0)

Genes assigned to this bin (2):
- THA.LOC104818355
- THA.LOC104825759

MapMan bin: Amino acid metabolism > biosynthesis > aspartate family > asparagine > L-asparaginase
Identifier: 4.1.2.1.2
Parent bin: Amino acid metabolism > biosynthesis > aspartate family > asparagine
